EMBL GEMs Chlorobaculum limnaeum DSM 1677: Transport
Organism: Chlorobaculum limnaeum DSM 1677
40 reactions and 27 genes.
The model file names no subsystems; reactions are grouped by the subsystem or pathway that their identifiers have in BiGG, VMH, KEGG or MetaCyc, so a group may be only a fragment of its pathway.

1. 2 Phosphoglycolate transport inout via proton symport (2PGLYCt6)
   H+ [extracellular space] + 2-Phosphoglycolate [extracellular space] <=> 2-Phosphoglycolate [cytosol] + H+ [cytosol]

2. 4-hydroxy-L-threonine transport (4HTHRtex)
   4-Hydroxy-L-threonine [extracellular space] <=> 4-Hydroxy-L-threonine [periplasm]
   Genes: WP_069811224.1

3. 5 Methylthio D ribose transport inout via proton symport (5MTRt2)
   5-Methylthio-D-ribose [extracellular space] + H+ [extracellular space] <=> 5-Methylthio-D-ribose [cytosol] + H+ [cytosol]

4. L asparagine reversible transport via proton symport (ASNt2r)
   L-Asparagine [extracellular space] + H+ [extracellular space] <=> L-Asparagine [cytosol] + H+ [cytosol]

5. Calcium efflux  via ABC system (CA2abc1), EC 3.6.3, 3.6.3.8
   ATP [cytosol] + Calcium [cytosol] + H2O [cytosol] => ADP [cytosol] + H+ [cytosol] + Phosphate [cytosol] + Calcium [extracellular space]
   Genes: WP_069809731.1

6. Cadminum transport out via antiport (CD2t4)
   Cadmium [cytosol] + H+ [extracellular space] + Potassium [extracellular space] => H+ [cytosol] + Potassium [cytosol] + Cadmium [extracellular space]
   Genes: WP_084022280.1

7. Citrate transport in via Ni complex (CITt12)
   Citrate [extracellular space] + H+ [extracellular space] + Nickel [extracellular space] => Citrate [cytosol] + H+ [cytosol] + Nickel [cytosol]

8. Copper export via ATPase (Cut1), EC 3.6.3.4
   ATP [cytosol] + Cu2+ [cytosol] + H2O [cytosol] => ADP [cytosol] + H+ [cytosol] + Phosphate [cytosol] + Cu2+ [extracellular space]
   Genes: WP_069809935.1

9. Cys Gly transport in via symport (CYSGLYt2ir)
   Cys-Gly [extracellular space] + H+ [extracellular space] => Cys-Gly [cytosol] + H+ [cytosol]

10. D-alanine transport via proton symport (DALAt2r)
   D-Alanine [extracellular space] + H+ [extracellular space] <=> D-Alanine [cytosol] + H+ [cytosol]
   Genes: WP_069809926.1

11. Dodecanoate transport via proton symport (DDCAt2pp)
   Dodecanoate (n-C12:0) [periplasm] + H+ [periplasm] => Dodecanoate (n-C12:0) [cytosol] + H+ [cytosol]
   Genes: WP_069810373.1

12. D-serine transport via proton symport (DSERt2)
   H+ [extracellular space] + D-Serine [extracellular space] <=> H+ [cytosol] + D-Serine [cytosol]
   Genes: WP_069809926.1

13. Iron (II) transport via ABC system (FE2abc)
   ATP [cytosol] + H2O [cytosol] + Fe2+ [extracellular space] => ADP [cytosol] + Fe2+ [cytosol] + H+ [cytosol] + Phosphate [cytosol]
   Genes: WP_069811020.1 or WP_084022374.1 or (WP_069809945.1 and WP_069809947.1)

14. Iron (III) transport via ABC system (FE3abc), EC 3.6.3.30
   ATP [cytosol] + H2O [cytosol] + Fe3+ [extracellular space] => ADP [cytosol] + Fe3+ [cytosol] + H+ [cytosol] + Phosphate [cytosol]
   Genes: WP_069809945.1 and WP_069809947.1

15. D-fructose transport via PEP:Pyr PTS (FRUpts)
   Phosphoenolpyruvate [cytosol] + D-Fructose [extracellular space] => D-Fructose 1-phosphate [cytosol] + Pyruvate [cytosol]
   Genes: WP_069811272.1 or (WP_069808552.1 and WP_069811197.1 and WP_069811272.1)

16. D-fructose transport in via proton symport (periplasm) (FRUt3)
   D-Fructose [periplasm] + H+ [periplasm] => D-Fructose [cytosol] + H+ [cytosol]

17. Glycine betaine transport via proton symport, reversible (GLYBt2r)
   Glycine betaine [extracellular space] + H+ [extracellular space] <=> Glycine betaine [cytosol] + H+ [cytosol]

18. Hexadecanoate transport via proton symport (HDCAt2pp)
   H+ [periplasm] + Hexadecanoate (n-C16:0) [periplasm] => H+ [cytosol] + Hexadecanoate (n-C16:0) [cytosol]

19. Indoleacetaldehyde transport  extracellular (ID3ACALDt)
   Indole 3 acetaldehyde [cytosol] <=> Indole 3 acetaldehyde [extracellular space]

20. Potassium transport via uniport (facilitated diffusion) (Kt1)
   Potassium [extracellular space] => Potassium [cytosol]
   Genes: WP_069809612.1

21. L lysine transport out via proton antiport reversible (LYSt3r)
   L-Lysine [cytosol] + H+ [extracellular space] => H+ [cytosol] + L-Lysine [extracellular space]
   Genes: WP_069809214.1

22. Maltose transport via ABC system (MALTabc), EC 3.6.3.19
   ATP [cytosol] + H2O [cytosol] + Maltose [extracellular space] => ADP [cytosol] + H+ [cytosol] + Maltose [cytosol] + Phosphate [cytosol]

23. Magnesium transport in/out via permease (no H+) (MGt5)
   Magnesium [extracellular space] => Magnesium [cytosol]
   Genes: WP_069810636.1 or WP_069811210.1

24. Ammonia ireversible transport (periplasm) (NH4tpp_1)
   H+ [periplasm] + Ammonium [periplasm] => H+ [cytosol] + Ammonium [cytosol]
   Genes: WP_069809646.1

25. Octadecanoate transport via proton symport (OCDCAt2pp)
   H+ [periplasm] + Octadecanoate (n-C18:0) [periplasm] => H+ [cytosol] + Octadecanoate (n-C18:0) [cytosol]

26. Octadecenoate transport via proton symport (OCDCEAt2pp)
   H+ [periplasm] + Octadecenoate (n-C18:1) [periplasm] => H+ [cytosol] + Octadecenoate (n-C18:1) [cytosol]

27. Pdima translocase (PDIMAT)
   Phthiocerol dimycocerosate A (Mtb) [cytosol] => Phthiocerol dimycocerosate A (Mtb) [extracellular space]

28. L phenylalanine reversible transport via proton symport (PHEt2r)
   H+ [extracellular space] + L-Phenylalanine [extracellular space] <=> H+ [cytosol] + L-Phenylalanine [cytosol]

29. Phosphate transport via ABC system (PIabc), EC 3.6.3.27
   ATP [cytosol] + H2O [cytosol] + Phosphate [extracellular space] => ADP [cytosol] + H+ [cytosol] + 2 Phosphate [cytosol]
   Genes: WP_069809765.1 or (WP_069809765.1 and WP_069809767.1 and WP_069809769.1 and WP_069809773.1)

30. Phosphate transport in/out via three Na+ symporter (PIt7)
   3 Sodium [extracellular space] + Phosphate [extracellular space] => 3 Sodium [cytosol] + Phosphate [cytosol]
   Genes: WP_084022440.1

31. O Phospho L serine transport in via proton symport (PSER_Lt6)
   H+ [extracellular space] + O-Phospho-L-serine [extracellular space] <=> H+ [cytosol] + O-Phospho-L-serine [cytosol]

32. Sulfate transport in via proton symport (SO4t2)
   H+ [extracellular space] + Sulfate [extracellular space] => H+ [cytosol] + Sulfate [cytosol]
   Genes: WP_069810103.1

33. Spermidine transport in via proton symport (SPMDt2pp)
   H+ [periplasm] + Spermidine [periplasm] => H+ [cytosol] + Spermidine [cytosol]

34. Sulfur diffusion (St)
   Sulfur [extracellular space] <=> Sulfur [cytosol]
   Genes: none (spontaneous)

35. Thymine transport inout via proton symport (THMt6)
   H+ [extracellular space] + Thymine [extracellular space] <=> H+ [cytosol] + Thymine [cytosol]

36. Trehalose transport via PEP:Pyr PTS (TREpts), EC 2.7.1.69
   Phosphoenolpyruvate [cytosol] + Trehalose [extracellular space] => Pyruvate [cytosol] + Alpha,alpha'-Trehalose 6-phosphate [cytosol]

37. Tetradecanoate transport via proton symport (TTDCAt2pp)
   H+ [periplasm] + Tetradecanoate (n-C14:0) [periplasm] => H+ [cytosol] + Tetradecanoate (n-C14:0) [cytosol]
   Genes: WP_069810373.1

38. Zinc transport out via antiport (ZN2t4)
   Zinc [cytosol] + H+ [extracellular space] + Potassium [extracellular space] => H+ [cytosol] + Potassium [cytosol] + Zinc [extracellular space]
   Genes: WP_084022280.1

39. Cobalt transport via ABC system (COabc)
   ATP [cytosol] + H2O [cytosol] + Co2+ [extracellular space] => ADP [cytosol] + Co2+ [cytosol] + H+ [cytosol] + Phosphate [cytosol]
   Genes: WP_069810493.1 and WP_069810494.1 and WP_069810495.1

40. Cobalt (Co+2) transport via diffusion (extracellular to cytoplasm) (COBALTt5)
   Co2+ [cytosol] <=> Co2+ [extracellular space]
   Genes: WP_069811210.1

Genes: WP_069811224.1, WP_069809731.1, WP_084022280.1, WP_069810493.1, WP_069810494.1, WP_069810495.1, WP_069811210.1, WP_069809935.1, WP_069809926.1, WP_069810373.1, WP_069811020.1, WP_084022374.1, WP_069809945.1, WP_069809947.1, WP_069811272.1, WP_069808552.1, WP_069811197.1, WP_069809612.1, WP_069809214.1, WP_069810636.1, WP_069809646.1, WP_069809765.1, WP_069809767.1, WP_069809769.1, WP_069809773.1, WP_084022440.1, WP_069810103.1